# Protein translocation > chloroplast > thylakoid membrane SRP insertion system > TIC-to-SRP handover factor (LTD)

Organism: Solanum lycopersicum
Source: MapMan bin assignment (PLAZA 5.0)

Genes assigned to this bin (1):
- LOC104649487 (ankyrin repeat family protein)

Identifier: 23.1.7.1
Parent bin: Protein translocation > chloroplast > thylakoid membrane SRP insertion system
